Cell wall organisation > hemicellulose > xyloglucan > biosynthesis > 1,6-alpha-xylosyltransferase (XXT)
Zea mays, MapMan bin assignment (PLAZA 5.0)

Identifier: 21.2.1.1.2
Parent bin: Cell wall organisation > hemicellulose > xyloglucan > biosynthesis

Genes assigned to this bin (8):
LOC100283706 LOC100285084 LOC103634552 LOC103640748 LOC103640759 LOC103649726 LOC103653844 LOC732750
